External stimuli response > pathogen > pattern-triggered immunity (PTI) network > bacterial elicitor response > FLS2-BAK1 flagellin receptor complex > flagellin receptor protein kinase component (FLS2)
Setaria viridis, MapMan bin assignment (PLAZA 5.0)

Identifier: 26.9.1.1.1.1
Parent bin: External stimuli response > pathogen > pattern-triggered immunity (PTI) network > bacterial elicitor response > FLS2-BAK1 flagellin receptor complex

Genes assigned to this bin (1):
- LOC117865667 (uncharacterized LOC117865667)
